EMBL GEMs Paraburkholderia rhizoxinica HKI 454: Fatty Acid Degradation
Organism: Paraburkholderia rhizoxinica HKI 454
3 reactions and 3 genes.
The model file names no subsystems; reactions are grouped by the subsystem or pathway that their identifiers have in BiGG, VMH, KEGG or MetaCyc, so a group may be only a fragment of its pathway.

1. Acyl-CoA dehydrogenase (butanoyl-CoA) (ACOAD1), EC 1.3.99.2
   Crotonoyl-CoA + H+ + NADH => Butanoyl-CoA + NAD+  (cytosol)
   Genes: WP_013428617.1 or WP_013435685.1

2. Acyl-CoA dehydrogenase (hexanoyl-CoA) (ACOAD2), EC 1.3.1.44
   H+ + Trans-Hex-2-enoyl-CoA + NADH => Hexanoyl-CoA (n-C6:0CoA) + NAD+  (cytosol)
   Genes: WP_013428617.1

3. Fatty acid  CoA ligase  tetradecanoate (FACOAL140)
   ATP + CoA + Tetradecanoate (n-C14:0) => AMP + Diphosphate + Tetradecanoyl-CoA (n-C14:0CoA)  (cytosol)
   Genes: WP_041753962.1